Pathway: Fatty acid degradation - Spirosoma radiotolerans
KEGG pathway srd00071
Organism: Spirosoma radiotolerans (Prokaryotes > Bacteria > Bacteroidota > Spirosoma)
Derived from the reference map by orthology, which does not show that the pathway is active here.
Only part of this genome's gene assignments is listed here.
Class: Metabolism > Lipid metabolism

beta-Oxidation (module M00087, complete in this genome)
(1) Palmitoyl-CoA => trans-Hexadec-2-enoyl-CoA. Palmitoyl-CoA + FAD <=> trans-Hexadec-2-enoyl-CoA + FADH2 (R01279, EC 1.3.8.7). Catalysed by acyl-CoA dehydrogenase: SD10_14305.
(2) trans-Hexadec-2-enoyl-CoA <=> (S)-3-Hydroxyhexadecanoyl-CoA. (S)-3-Hydroxyhexadecanoyl-CoA <=> trans-Hexadec-2-enoyl-CoA + H2O (R04738, EC 4.2.1.17). Catalysed by 3-hydroxyacyl-CoA dehydrogenase / enoyl-CoA hydratase / 3-hydroxybutyryl-CoA epimerase: SD10_01220.
(3) (S)-3-Hydroxyhexadecanoyl-CoA <=> 3-Oxopalmitoyl-CoA. (S)-3-Hydroxyhexadecanoyl-CoA + NAD+ <=> 3-Oxopalmitoyl-CoA + NADH + H+ (R04737, EC 1.1.1.35). Catalysed by 3-hydroxyacyl-CoA dehydrogenase / enoyl-CoA hydratase / 3-hydroxybutyryl-CoA epimerase: SD10_01220; 3-hydroxyacyl-CoA dehydrogenase: SD10_23945.
(4) 3-Oxopalmitoyl-CoA <=> Tetradecanoyl-CoA + Acetyl-CoA. Tetradecanoyl-CoA + Acetyl-CoA <=> CoA + 3-Oxopalmitoyl-CoA (R03991, EC 2.3.1.16). Catalysed by acetyl-CoA acyltransferase: SD10_28065.
(5) Tetradecanoyl-CoA => trans-Tetradec-2-enoyl-CoA. Tetradecanoyl-CoA + FAD <=> trans-Tetradec-2-enoyl-CoA + FADH2 (R03990, EC 1.3.8.7). Catalysed by acyl-CoA dehydrogenase: SD10_14305.
(6) trans-Tetradec-2-enoyl-CoA <=> (S)-3-Hydroxytetradecanoyl-CoA. (S)-3-Hydroxytetradecanoyl-CoA <=> trans-Tetradec-2-enoyl-CoA + H2O (R04740, EC 4.2.1.17). Catalysed by 3-hydroxyacyl-CoA dehydrogenase / enoyl-CoA hydratase / 3-hydroxybutyryl-CoA epimerase: SD10_01220.
(7) (S)-3-Hydroxytetradecanoyl-CoA <=> 3-Oxotetradecanoyl-CoA. (S)-3-Hydroxytetradecanoyl-CoA + NAD+ <=> 3-Oxotetradecanoyl-CoA + NADH (R04739, EC 1.1.1.35). Catalysed by 3-hydroxyacyl-CoA dehydrogenase / enoyl-CoA hydratase / 3-hydroxybutyryl-CoA epimerase: SD10_01220; 3-hydroxyacyl-CoA dehydrogenase: SD10_23945.
(8) 3-Oxotetradecanoyl-CoA <=> Lauroyl-CoA + Acetyl-CoA. Lauroyl-CoA + Acetyl-CoA <=> CoA + 3-Oxotetradecanoyl-CoA (R03858, EC 2.3.1.16). Catalysed by acetyl-CoA acyltransferase: SD10_28065.
(9) Lauroyl-CoA => 2-trans-Dodecenoyl-CoA. Lauroyl-CoA + FAD <=> 2-trans-Dodecenoyl-CoA + FADH2 (R03857, EC 1.3.8.7). Catalysed by acyl-CoA dehydrogenase: SD10_14305.
(10) 2-trans-Dodecenoyl-CoA <=> (S)-3-Hydroxydodecanoyl-CoA. (S)-3-Hydroxydodecanoyl-CoA <=> 2-trans-Dodecenoyl-CoA + H2O (R04170, EC 4.2.1.17). Catalysed by 3-hydroxyacyl-CoA dehydrogenase / enoyl-CoA hydratase / 3-hydroxybutyryl-CoA epimerase: SD10_01220.
(11) (S)-3-Hydroxydodecanoyl-CoA <=> 3-Oxododecanoyl-CoA. (S)-3-Hydroxydodecanoyl-CoA + NAD+ <=> 3-Oxododecanoyl-CoA + NADH + H+ (R04741, EC 1.1.1.35). Catalysed by 3-hydroxyacyl-CoA dehydrogenase / enoyl-CoA hydratase / 3-hydroxybutyryl-CoA epimerase: SD10_01220; 3-hydroxyacyl-CoA dehydrogenase: SD10_23945.
(12) 3-Oxododecanoyl-CoA <=> Decanoyl-CoA + Acetyl-CoA. Decanoyl-CoA + Acetyl-CoA <=> CoA + 3-Oxododecanoyl-CoA (R04742, EC 2.3.1.16). Catalysed by acetyl-CoA acyltransferase: SD10_28065.
(13) Decanoyl-CoA => trans-Dec-2-enoyl-CoA. Decanoyl-CoA + FAD <=> trans-Dec-2-enoyl-CoA + FADH2 (R04754, EC 1.3.8.7). Catalysed by acyl-CoA dehydrogenase: SD10_14305.
(14) trans-Dec-2-enoyl-CoA <=> (S)-Hydroxydecanoyl-CoA. (S)-Hydroxydecanoyl-CoA <=> trans-Dec-2-enoyl-CoA + H2O (R04744, EC 4.2.1.17). Catalysed by 3-hydroxyacyl-CoA dehydrogenase / enoyl-CoA hydratase / 3-hydroxybutyryl-CoA epimerase: SD10_01220.
(15) (S)-Hydroxydecanoyl-CoA <=> 3-Oxodecanoyl-CoA. (S)-Hydroxydecanoyl-CoA + NAD+ <=> 3-Oxodecanoyl-CoA + NADH + H+ (R04743, EC 1.1.1.35). Catalysed by 3-hydroxyacyl-CoA dehydrogenase: SD10_23945.
(16) 3-Oxodecanoyl-CoA <=> Octanoyl-CoA + Acetyl-CoA. Octanoyl-CoA + Acetyl-CoA <=> CoA + 3-Oxodecanoyl-CoA (R03778, EC 2.3.1.16). Catalysed by acetyl-CoA acyltransferase: SD10_28065.
(17) Octanoyl-CoA => trans-Oct-2-enoyl-CoA. Octanoyl-CoA + FAD <=> trans-Oct-2-enoyl-CoA + FADH2 (R03777, EC 1.3.8.7). Catalysed by acyl-CoA dehydrogenase: SD10_14305.
(18) trans-Oct-2-enoyl-CoA <=> (S)-3-Hydroxyoctanoyl-CoA. (S)-3-Hydroxyoctanoyl-CoA <=> trans-Oct-2-enoyl-CoA + H2O (R04746, EC 4.2.1.17). Catalysed by 3-hydroxyacyl-CoA dehydrogenase / enoyl-CoA hydratase / 3-hydroxybutyryl-CoA epimerase: SD10_01220.
(19) (S)-3-Hydroxyoctanoyl-CoA <=> 3-Oxooctanoyl-CoA. (S)-3-Hydroxyoctanoyl-CoA + NAD+ <=> 3-Oxooctanoyl-CoA + NADH + H+ (R04745, EC 1.1.1.35). Catalysed by 3-hydroxyacyl-CoA dehydrogenase / enoyl-CoA hydratase / 3-hydroxybutyryl-CoA epimerase: SD10_01220; 3-hydroxyacyl-CoA dehydrogenase: SD10_23945.
(20) 3-Oxooctanoyl-CoA <=> Hexanoyl-CoA + Acetyl-CoA. Hexanoyl-CoA + Acetyl-CoA <=> CoA + 3-Oxooctanoyl-CoA (R04747, EC 2.3.1.16). Catalysed by acetyl-CoA acyltransferase: SD10_28065.
(21) Hexanoyl-CoA => trans-Hex-2-enoyl-CoA. Hexanoyl-CoA + FAD <=> trans-Hex-2-enoyl-CoA + FADH2 (R04751, EC 1.3.8.7). Catalysed by acyl-CoA dehydrogenase: SD10_14305.
(22) trans-Hex-2-enoyl-CoA <=> (S)-Hydroxyhexanoyl-CoA. (S)-Hydroxyhexanoyl-CoA <=> trans-Hex-2-enoyl-CoA + H2O (R04749, EC 4.2.1.17). Catalysed by 3-hydroxyacyl-CoA dehydrogenase / enoyl-CoA hydratase / 3-hydroxybutyryl-CoA epimerase: SD10_01220.
(23) (S)-Hydroxyhexanoyl-CoA <=> 3-Oxohexanoyl-CoA. (S)-Hydroxyhexanoyl-CoA + NAD+ <=> 3-Oxohexanoyl-CoA + NADH + H+ (R04748, EC 1.1.1.35). Catalysed by 3-hydroxyacyl-CoA dehydrogenase / enoyl-CoA hydratase / 3-hydroxybutyryl-CoA epimerase: SD10_01220; 3-hydroxyacyl-CoA dehydrogenase: SD10_23945.
(24) 3-Oxohexanoyl-CoA <=> Butanoyl-CoA + Acetyl-CoA. Acetyl-CoA + Butanoyl-CoA <=> CoA + 3-Oxohexanoyl-CoA (R01177, EC 2.3.1.16, 2.3.1.9). Catalysed by acetyl-CoA C-acetyltransferase: SD10_01235, SD10_16180; acetyl-CoA acyltransferase: SD10_28065.
(25) Butanoyl-CoA => Crotonoyl-CoA. Butanoyl-CoA + FAD <=> FADH2 + Crotonoyl-CoA (R01175, EC 1.3.8.7). Catalysed by acyl-CoA dehydrogenase: SD10_14305.
(26) Crotonoyl-CoA <=> (S)-3-Hydroxybutanoyl-CoA. (S)-3-Hydroxybutanoyl-CoA <=> Crotonoyl-CoA + H2O (R03026, EC 4.2.1.17). Catalysed by 3-hydroxyacyl-CoA dehydrogenase / enoyl-CoA hydratase / 3-hydroxybutyryl-CoA epimerase: SD10_01220.
(27) (S)-3-Hydroxybutanoyl-CoA <=> Acetoacetyl-CoA. (S)-3-Hydroxybutanoyl-CoA + NAD+ <=> Acetoacetyl-CoA + NADH + H+ (R01975, EC 1.1.1.35). Catalysed by 3-hydroxyacyl-CoA dehydrogenase / enoyl-CoA hydratase / 3-hydroxybutyryl-CoA epimerase: SD10_01220; 3-hydroxyacyl-CoA dehydrogenase: SD10_23945.
(28) Acetoacetyl-CoA <=> Acetyl-CoA. 2 Acetyl-CoA <=> CoA + Acetoacetyl-CoA (R00238, EC 2.3.1.16, 2.3.1.9). Catalysed by acetyl-CoA C-acetyltransferase: SD10_01235, SD10_16180; acetyl-CoA acyltransferase: SD10_28065.

Further reactions
  Hexadecanoic acid <=> Palmitoyl-CoA. ATP + Hexadecanoic acid + CoA <=> AMP + Palmitoyl-CoA + Diphosphate (R01280, EC 6.2.1.3). Catalysed by long-chain-fatty-acid---CoA ligase: SD10_10310, SD10_24975.
  (S)-3-Hydroxybutanoyl-CoA <=> (R)-3-Hydroxybutanoyl-CoA (R03276, EC 5.1.2.3). Catalysed by 3-hydroxyacyl-CoA dehydrogenase / enoyl-CoA hydratase / 3-hydroxybutyryl-CoA epimerase: SD10_01220.
  Glutaryl-CoA => Crotonoyl-CoA. Glutaryl-CoA + FAD <=> FADH2 + Crotonoyl-CoA + CO2 (R02487, EC 1.3.8.6). Catalysed by glutaryl-CoA dehydrogenase: SD10_18130.
  Primary alcohol <=> Aldehyde. Primary alcohol + NAD+ <=> Aldehyde + NADH + H+ (R00623, EC 1.1.1.1). Catalysed by S-(hydroxymethyl)glutathione dehydrogenase / alcohol dehydrogenase: SD10_00115.
  Aldehyde <=> Fatty acid. Aldehyde + NAD+ + H2O <=> Fatty acid + NADH + H+ (R00631, EC 1.2.1.3). Catalysed by aldehyde dehydrogenase (NAD+): SD10_11145.

Modules complete in this genome
  beta-Oxidation, acyl-CoA synthesis (M00086)
  beta-Oxidation (M00087)
